Phylloquinone biosynthesis in Nostoc edaphicum CCNP1411

Class: Cofactor biosynthesis. Proteins placed by automatic annotation (unreviewed entries).

Member: o-succinylbenzoate synthase (EC 4.2.1.113). Genes: menC (HUN01_21630, A0A7D7R5S8)
  (1R,6R)-6-hydroxy-2-succinyl-cyclohexa-2,4-diene-1-carboxylate = 2-succinylbenzoate + H2O [RHEA:10196]
Member: 2-succinyl-5-enolpyruvyl-6-hydroxy-3-cyclohexene-1-carboxylic-acid synthase (EC 2.2.1.9). Genes: menD (HUN01_14325, A0A7D7Q9Z0)
  isochorismate + 2-oxoglutarate + H(+) = 5-enolpyruvoyl-6-hydroxy-2-succinyl-cyclohex-3-ene-1-carboxylate + CO2 [RHEA:25593]
Member: 2-succinyl-6-hydroxy-2,4-cyclohexadiene-1-carboxylate synthase (EC 4.2.99.20). Genes: menH (HUN01_27490, A0A7D7LHW8)
  5-enolpyruvoyl-6-hydroxy-2-succinyl-cyclohex-3-ene-1-carboxylate = (1R,6R)-6-hydroxy-2-succinyl-cyclohexa-2,4-diene-1-carboxylate + pyruvate [RHEA:25597]
Member: 1,4-dihydroxy-2-naphthoyl-CoA hydrolase (EC 3.1.2.28). Genes: HUN01_21640 (A0A7D7LED2)
  1,4-dihydroxy-2-naphthoyl-CoA + H2O = 1,4-dihydroxy-2-naphthoate + CoA + H(+) [RHEA:26309]
Member: 1,4-dihydroxy-2-naphthoyl-CoA synthase (EC 4.1.3.36). Genes: menB (HUN01_14340, A0A7D7LBD1)
  2-succinylbenzoyl-CoA + H(+) = 1,4-dihydroxy-2-naphthoyl-CoA + H2O [RHEA:26562]
Member: demethylphylloquinol methyltransferase (EC 2.1.1.329). Genes: ubiE (HUN01_23220, A0A7D7LFB6)
  demethylphylloquinol + S-adenosyl-L-methionine = phylloquinol + S-adenosyl-L-homocysteine + H(+) [RHEA:40551]
Member: 2-carboxy-1,4-naphthoquinone phytyltransferase (EC 2.5.1.130). Genes: menA (HUN01_21625, A0A7D7QP32)
  2-carboxy-1,4-naphthoquinone + phytyl diphosphate + H(+) = demethylphylloquinone + CO2 + diphosphate [RHEA:47740]
